NAD(+) biosynthesis in Peronospora effusa

Class: Cofactor biosynthesis. Proteins placed by automatic annotation (unreviewed entries).

Sub-pathway: NAD(+) from deamido-NAD(+) (L-Gln route)
Step 1 of 1: NAD(+) synthase (glutamine-hydrolyzing) (EC 6.3.5.1). Genes: DD238_000352 (A0A3M6VQK9)
  deamido-NAD(+) + L-glutamine + ATP + H2O = L-glutamate + AMP + diphosphate + NAD(+) + H(+) [RHEA:24384]

Sub-pathway: iminoaspartate from L-aspartate (oxidase route)
Step 1 of 1: L-aspartate oxidase (EC 1.4.3.16). Genes: DD238_004176 (A0A3M6VAV2)
  L-aspartate + O2 = iminosuccinate + H2O2 [RHEA:25876]

Sub-pathway: nicotinate D-ribonucleotide from nicotinate
Step 1 of 1: nicotinate phosphoribosyltransferase (EC 6.3.4.21). Genes: DD238_004986 (A0A3M6VE21)
  5-phospho-alpha-D-ribose 1-diphosphate + nicotinate + ATP + H2O = nicotinate beta-D-ribonucleotide + ADP + phosphate + diphosphate [RHEA:36163]

Sub-pathway: quinolinate from iminoaspartate
Step 1 of 1: quinolinate synthase (EC 2.5.1.72). Genes: DD238_005123 (A0A3M6VAL6)
  iminosuccinate + dihydroxyacetone phosphate = quinolinate + phosphate + 2 H2O + H(+) [RHEA:25888]

Sub-pathway: nicotinate D-ribonucleotide from quinolinate
Step 1 of 1: nicotinate-nucleotide diphosphorylase (carboxylating) (EC 2.4.2.19). Genes: DD238_002935 (A0A3M6VNW4)
  nicotinate beta-D-ribonucleotide + CO2 + diphosphate = quinolinate + 5-phospho-alpha-D-ribose 1-diphosphate + 2 H(+) [RHEA:12733]

Not placed at a step:
Other members. Genes: DD238_005977 (A0A3M6VBK9)
